GMP biosynthesis via salvage pathway in Stappia albiluteola

Class: Purine metabolism. Proteins placed by automatic annotation (unreviewed entries).

Sub-pathway: GMP from guanine
Step 1 of 1: hypoxanthine phosphoribosyltransferase (EC 2.4.2.8); xanthine phosphoribosyltransferase (EC 2.4.2.22). Genes: gpt (H2509_10895, A0A839ACZ5)
  IMP + diphosphate = hypoxanthine + 5-phospho-alpha-D-ribose 1-diphosphate [RHEA:17973]
  GMP + diphosphate = guanine + 5-phospho-alpha-D-ribose 1-diphosphate [RHEA:25424]
  XMP + diphosphate = xanthine + 5-phospho-alpha-D-ribose 1-diphosphate [RHEA:10800]
